Organism: Methanospirillum hungatei JF-1, genome GCF_000013445.1 (Euryarchaeota); 22 of 26 orthologous groups of one pathway present.

- AlaS, Alanyl-tRNA synthetase (COG0013; EC 6.1.1.7): MHUN_RS00215 (WP_011447114.1, 916 aa)
  tRNA(Ala) + L-alanine + ATP = L-alanyl-tRNA(Ala) + AMP + diphosphate
- AsnS, Aspartyl/asparaginyl-tRNA synthetase (COG0017; EC 6.1.1.22): MHUN_RS12745 (WP_011449405.1, 430 aa)
  tRNA(Asn) + L-asparagine + ATP = L-asparaginyl-tRNA(Asn) + AMP + diphosphate + H(+)
- ArgS, Arginyl-tRNA synthetase (COG0018; EC 6.1.1.19): MHUN_RS14810 (WP_011449783.1, 555 aa)
  tRNA(Arg) + L-arginine + ATP = L-arginyl-tRNA(Arg) + AMP + diphosphate
- CysS, Cysteinyl-tRNA synthetase (COG0215; EC 6.1.1.16): MHUN_RS11295 (WP_011449139.1, 423 aa)
  tRNA(Cys) + L-cysteine + ATP = L-cysteinyl-tRNA(Cys) + AMP + diphosphate
- GatA, Asp-tRNAAsn/Glu-tRNAGln amidotransferase A subunit or related amidase (COG0154; EC 6.3.5.7): MHUN_RS05300 (WP_011448042.1, 431 aa)
  L-glutamyl-tRNA(Gln) + L-glutamine + ATP + H2O = L-glutaminyl-tRNA(Gln) + L-glutamate + ADP + phosphate + H(+)
- GatB, Asp-tRNAAsn/Glu-tRNAGln amidotransferase B subunit (COG0064): MHUN_RS05295 (WP_011448041.1, 474 aa)
- GatC, Asp-tRNAAsn/Glu-tRNAGln amidotransferase C subunit (COG0721): MHUN_RS05305 (WP_011448043.1, 89 aa)
- GRS1, Glycyl-tRNA synthetase (COG0423; EC 6.1.1.14): MHUN_RS08910 (WP_011448695.1, 572 aa)
  tRNA(Gly) + glycine + ATP = glycyl-tRNA(Gly) + AMP + diphosphate
- HisS, Histidyl-tRNA synthetase (COG0124; EC 6.1.1.21): MHUN_RS15255 (WP_011449863.1, 408 aa)
  tRNA(His) + L-histidine + ATP = L-histidyl-tRNA(His) + AMP + diphosphate + H(+)
- IleS, Isoleucyl-tRNA synthetase (COG0060; EC 6.1.1.5): MHUN_RS03180 (WP_011447649.1, 1062 aa)
  tRNA(Ile) + L-isoleucine + ATP = L-isoleucyl-tRNA(Ile) + AMP + diphosphate
- LeuS, Leucyl-tRNA synthetase (COG0495; EC 6.1.1.4): MHUN_RS15280 (WP_011449868.1, 924 aa)
  tRNA(Leu) + L-leucine + ATP = L-leucyl-tRNA(Leu) + AMP + diphosphate
- LysU, Lysyl-tRNA synthetase (class II) (COG1190; EC 6.1.1.6): MHUN_RS13020 (WP_011449454.1, 505 aa)
  tRNA(Lys) + L-lysine + ATP = L-lysyl-tRNA(Lys) + AMP + diphosphate
- MetG, Methionyl-tRNA synthetase (COG0143; EC 6.1.1.10): MHUN_RS14750 (WP_048068090.1, 664 aa)
  tRNA(Met) + L-methionine + ATP = L-methionyl-tRNA(Met) + AMP + diphosphate
- PheS, Phenylalanyl-tRNA synthetase alpha subunit (COG0016; EC 6.1.1.20): MHUN_RS09025 (WP_011448717.1, 478 aa)
  tRNA(Phe) + L-phenylalanine + ATP = L-phenylalanyl-tRNA(Phe) + AMP + diphosphate + H(+)
- PheT, Phenylalanyl-tRNA synthetase beta subunit (COG0072; EC 6.1.1.20): MHUN_RS09020 (WP_011448716.1, 545 aa)
  tRNA(Phe) + L-phenylalanine + ATP = L-phenylalanyl-tRNA(Phe) + AMP + diphosphate + H(+)
- ProS, Prolyl-tRNA synthetase (COG0442; EC 6.1.1.15): MHUN_RS05955 (WP_011448166.1, 478 aa)
  tRNA(Pro) + L-proline + ATP = L-prolyl-tRNA(Pro) + AMP + diphosphate
- SerS, Seryl-tRNA synthetase (COG0172; EC 6.1.1.11): MHUN_RS13075 (WP_011449465.1, 425 aa)
  (1) tRNA(Ser) + L-serine + ATP = L-seryl-tRNA(Ser) + AMP + diphosphate + H(+). (2) tRNA(Sec) + L-serine + ATP = L-seryl-tRNA(Sec) + AMP + diphosphate + H(+)
- SepRS, O-phosphoseryl-tRNA(Cys) synthetase (COG2024; EC 6.1.1.27): MHUN_RS14820 (WP_011449785.1, 531 aa)
  tRNA(Cys) + O-phospho-L-serine + ATP = O-phospho-L-seryl-tRNA(Cys) + AMP + diphosphate
- TrpS, Tryptophanyl-tRNA synthetase (COG0180; EC 6.1.1.2): MHUN_RS09040 (WP_011448719.1, 422 aa)
  tRNA(Trp) + L-tryptophan + ATP = L-tryptophyl-tRNA(Trp) + AMP + diphosphate + H(+)
- TyrS, Tyrosyl-tRNA synthetase (COG0162; EC 6.1.1.1): MHUN_RS12830 (WP_011449421.1, 313 aa)
  tRNA(Tyr) + L-tyrosine + ATP = L-tyrosyl-tRNA(Tyr) + AMP + diphosphate + H(+)
- ThrS, Threonyl-tRNA synthetase (COG0441; EC 6.1.1.3): MHUN_RS05270 (WP_011448036.1, 610 aa)
  tRNA(Thr) + L-threonine + ATP = L-threonyl-tRNA(Thr) + AMP + diphosphate + H(+)
- ValS, Valyl-tRNA synthetase (COG0525; EC 6.1.1.9): MHUN_RS13705 (WP_011449580.1, 865 aa)
  tRNA(Val) + L-valine + ATP = L-valyl-tRNA(Val) + AMP + diphosphate
Not found in this genome: AspS (COG0173), GlyS (COG0751), GlyQ (COG0752), LysS (COG1384)

Pathway or system: Aminoacyl-tRNA synthetases.
